L-phenylalanine biosynthesis in Klebsiella pneumoniae subsp. ozaenae

Class: Amino-acid biosynthesis. Proteins placed by automatic annotation (unreviewed entries).

Sub-pathway: phenylpyruvate from prephenate
Step 1 of 1: prephenate dehydratase (EC 4.2.1.51); chorismate mutase (EC 5.4.99.5). Genes: pheA (NCTC5050_01083, A0A377ZAQ0)
  prephenate + H(+) = 3-phenylpyruvate + CO2 + H2O [RHEA:21648]
  chorismate = prephenate [RHEA:13897]
